Pathway: Glutathione metabolism - Paenibacillus terrae
KEGG pathway pta00480
Organism: Paenibacillus terrae (Prokaryotes > Bacteria > Bacilli > Paenibacillus)
Genes are placed on KEGG's reference pathway by orthology. The organism may not use every step.
Class: Metabolism > Metabolism of other amino acids

[Reactions]
  Glutathione => Glutathione disulfide. Hydrogen peroxide + 2 Glutathione <=> Glutathione disulfide + 2 H2O (R00274, EC 1.11.1.9). Catalysed by glutathione peroxidase: HPL003_14525, HPL003_05025, HPL003_06715, HPL003_22970.
  NADP+ => NADPH. Isocitrate + NADP+ <=> 2-Oxoglutarate + CO2 + NADPH + H+ (R00267, EC 1.1.1.42). Catalysed by isocitrate dehydrogenase: HPL003_16230.
  NADP+ => NADPH. 6-Phospho-D-gluconate + NADP+ <=> D-Ribulose 5-phosphate + CO2 + NADPH + H+ (R01528, EC 1.1.1.44). Catalysed by 6-phosphogluconate dehydrogenase: HPL003_19000, HPL003_21940, HPL003_24680.
  NADP+ => NADPH. beta-D-Glucose 6-phosphate + NADP+ <=> D-Glucono-1,5-lactone 6-phosphate + NADPH + H+ (R02736, EC 1.1.1.363, 1.1.1.49). Catalysed by glucose-6-phosphate 1-dehydrogenase: HPL003_18995, HPL003_02025.
  Putrescine => Spermidine. S-Adenosylmethioninamine + Putrescine <=> 5'-Methylthioadenosine + Spermidine (R01920, EC 2.5.1.16). Catalysed by spermidine synthase: HPL003_22695, HPL003_08065.
  Cadaverine => Aminopropylcadaverine. S-Adenosylmethioninamine + Cadaverine <=> 5'-Methylthioadenosine + Aminopropylcadaverine (R08359, EC 2.5.1.16). Catalysed by spermidine synthase: HPL003_22695, HPL003_08065.
